Pyruvate fermentation in Bifidobacterium parmae

Class: Fermentation. Proteins placed by automatic annotation (unreviewed entries).

Sub-pathway: formate from pyruvate
Step 1 of 1: formate C-acetyltransferase (EC 2.3.1.54). Genes: Uis4E_1775 (A0A2N5IW68)
  formate + acetyl-CoA = pyruvate + CoA [RHEA:11844]
